# Biosynthesis of unsaturated fatty acids - Geothrix sp. PMB-07
KEGG pathway gep01040
Organism: Geothrix sp. PMB-07 (Prokaryotes > Bacteria > Acidobacteriota > Geothrix)
Derived from the reference map by orthology, which does not show that the pathway is active here.
Only part of this genome's gene assignments is listed here.
Class: Metabolism > Lipid metabolism

[Reactions]
- Palmitoyl-CoA => Hexadecanoic acid. Palmitoyl-CoA + H2O <=> CoA + Hexadecanoic acid (R01274, EC 3.1.2.-). Catalysed by acyl-CoA thioesterase: Q9293_09360.
